# RNA processing > ribonuclease activities > RNA-dependent RNase P complex > component RPP38/POP3

Organism: Fragaria vesca
Source: MapMan bin assignment (PLAZA 5.0)

Genes assigned to this bin (1):
- FvH4_1g26230

Identifier: 16.6.3.3
Parent bin: RNA processing > ribonuclease activities > RNA-dependent RNase P complex
